# Pyruvate metabolism - Panthera uncia (snow leopard)
KEGG pathway puc00620
Organism: Panthera uncia (snow leopard) (Eukaryotes > Animals > Mammals > Carnivora)
Derived from the reference map by orthology, which does not show that the pathway is active here.
Class: Metabolism > Carbohydrate metabolism

## Pyruvate oxidation, pyruvate => acetyl-CoA (module M00307, complete in this genome)
Step 1: Pyruvate + Thiamin diphosphate => 2-(alpha-Hydroxyethyl)thiamine diphosphate. Pyruvate + Thiamin diphosphate <=> 2-(alpha-Hydroxyethyl)thiamine diphosphate + CO2 (R00014, EC 1.2.4.1). Catalysed by pyruvate dehydrogenase E1 component subunit alpha: PDHA2 (125922944), PDHA1 (125931528); pyruvate dehydrogenase E1 component subunit beta: PDHB (125929526).
Step 2: 2-(alpha-Hydroxyethyl)thiamine diphosphate + Enzyme N6-(lipoyl)lysine <=> [Dihydrolipoyllysine-residue acetyltransferase] S-acetyldihydrolipoyllysine + Thiamin diphosphate (R03270, EC 1.2.4.1). Catalysed by pyruvate dehydrogenase E1 component subunit alpha: PDHA2, PDHA1; pyruvate dehydrogenase E1 component subunit beta: PDHB.
Step 3: [Dihydrolipoyllysine-residue acetyltransferase] S-acetyldihydrolipoyllysine <=> Acetyl-CoA + Enzyme N6-(dihydrolipoyl)lysine. Acetyl-CoA + Enzyme N6-(dihydrolipoyl)lysine <=> CoA + [Dihydrolipoyllysine-residue acetyltransferase] S-acetyldihydrolipoyllysine (R02569, EC 2.3.1.12). Catalysed by pyruvate dehydrogenase E2 component (dihydrolipoyllysine-residue acetyltransferase): DLAT (125909718).
  Alternative to steps 1-3: Pyruvate => Acetyl-CoA. Pyruvate + CoA + NAD+ <=> Acetyl-CoA + CO2 + NADH + H+ (R00209, EC 1.2.1.104). Catalysed by pyruvate dehydrogenase E1 component subunit alpha: PDHA2, PDHA1; pyruvate dehydrogenase E1 component subunit beta: PDHB; dihydrolipoyl dehydrogenase: DLD (125929829); pyruvate dehydrogenase E2 component (dihydrolipoyllysine-residue acetyltransferase): DLAT.
Step 4: Enzyme N6-(dihydrolipoyl)lysine <=> Enzyme N6-(lipoyl)lysine. Enzyme N6-(dihydrolipoyl)lysine + NAD+ <=> Enzyme N6-(lipoyl)lysine + NADH + H+ (R07618, EC 1.8.1.4). Catalysed by dihydrolipoyl dehydrogenase: DLD.

## Further reactions
  (S)-Malate <=> Pyruvate + CO2. (S)-Malate + NADP+ <=> Pyruvate + CO2 + NADPH + H+ (R00216, EC 1.1.1.40). Catalysed by malate dehydrogenase (oxaloacetate-decarboxylating)(NADP+): ME3 (125938053), ME1 (125938662).
  Oxaloacetate <=> (S)-Malate. (S)-Malate + NAD+ <=> Oxaloacetate + NADH + H+ (R00342, EC 1.1.1.37). Catalysed by malate dehydrogenase: MDH1 (125936264); malate dehydrogenase: MDH2 (125928510).
  Phosphoenolpyruvate => Pyruvate. ATP + Pyruvate <=> ADP + Phosphoenolpyruvate (R00200, EC 2.7.1.40). Catalysed by pyruvate kinase: PKM (125908932); pyruvate kinase isozymes R/L: PKLR (125925711).
  Acetyl phosphate => Acetate. Acetyl phosphate + H2O <=> Acetate + Orthophosphate (R00317, EC 3.6.1.7). Catalysed by acylphosphatase: ACYP1 (125909340), ACYP2 (125936248).
  Acetyl-CoA => Acetate. Acetyl-CoA + H2O <=> CoA + Acetate (R00227, EC 3.1.2.1). Catalysed by acetyl-CoA hydrolase: ACOT12 (125935788).
  Acetate <=> Acetyl adenylate. ATP + Acetate <=> Diphosphate + Acetyl adenylate (R00316, EC 6.2.1.1). Catalysed by acetyl-CoA synthetase: ACSS1 (125936173), ACSS2 (125936685).
  Acetyl adenylate <=> Acetyl-CoA. Acetyl adenylate + CoA <=> AMP + Acetyl-CoA (R00236, EC 6.2.1.1). Catalysed by acetyl-CoA synthetase: ACSS1, ACSS2.
  Acetyl-CoA => Acetoacetyl-CoA. 2 Acetyl-CoA <=> CoA + Acetoacetyl-CoA (R00238, EC 2.3.1.9). Catalysed by acetyl-CoA C-acetyltransferase: ACAT1 (125910288), ACAT2 (125939023).
  (S)-Malate <=> Pyruvate. (S)-Malate + NAD+ <=> Pyruvate + CO2 + NADH + H+ (R00214, EC 1.1.1.38). Catalysed by malate dehydrogenase (oxaloacetate-decarboxylating): ME2 (125914593).
  Pyruvate => Oxaloacetate. ATP + Pyruvate + HCO3- <=> ADP + Orthophosphate + Oxaloacetate (R00344, EC 6.4.1.1). Catalysed by pyruvate carboxylase: PC (125911661).
  Acetyl-CoA => Malonyl-CoA. ATP + Acetyl-CoA + HCO3- <=> ADP + Orthophosphate + Malonyl-CoA (R00742, EC 6.4.1.2). Catalysed by acetyl-CoA carboxylase / biotin carboxylase 2: ACACB (125914050); acetyl-CoA carboxylase / biotin carboxylase 1: ACACA (125926773).
  (R)-Lactate => Pyruvate. (R)-Lactate + 2 Ferricytochrome c <=> Pyruvate + 2 Ferrocytochrome c + 2 H+ (R00197, EC 1.1.2.4). Catalysed by D-lactate dehydrogenase (cytochrome): LDHD (125916427).
  Phosphoenolpyruvate => Pyruvate. Nucleoside triphosphate + Pyruvate <=> NDP + Phosphoenolpyruvate (R02320, EC 2.7.1.40). Catalysed by pyruvate kinase: PKM; pyruvate kinase isozymes R/L: PKLR.
  Oxaloacetate <=> Phosphoenolpyruvate. GTP + Oxaloacetate <=> GDP + Phosphoenolpyruvate + CO2 (R00431, EC 4.1.1.32). Catalysed by phosphoenolpyruvate carboxykinase (GTP): PCK2 (125909664), PCK1 (125936463).
  Oxaloacetate <=> Phosphoenolpyruvate. ITP + Oxaloacetate <=> IDP + Phosphoenolpyruvate + CO2 (R00726, EC 4.1.1.32). Catalysed by phosphoenolpyruvate carboxykinase (GTP): PCK2, PCK1.
  (S)-Malate <=> Fumarate. (S)-Malate <=> Fumarate + H2O (R01082, EC 4.2.1.2). Catalysed by fumarate hydratase, class II: FH (125925106).
  (S)-Lactate <=> Pyruvate. (S)-Lactate + NAD+ <=> Pyruvate + NADH + H+ (R00703, EC 1.1.1.27). Catalysed by L-lactate dehydrogenase: 125913211, 125913235, 125914615, LDHB (125918890), 125924571, 125938067.
  Ethanol <=> Acetaldehyde. Ethanol + NADP+ <=> Acetaldehyde + NADPH + H+ (R00746, EC 1.1.1.2). Catalysed by alcohol dehydrogenase (NADP+): AKR1A1 (125913500).
  Acetaldehyde <=> Acetate. Acetaldehyde + NAD+ + H2O <=> Acetate + NADH + H+ (R00710, EC 1.2.1.3). Catalysed by aldehyde dehydrogenase (NAD+): ALDH2 (125914560), ALDH16A1 (125915188), ALDH1B1 (125919973), ALDH3A2 (125927567); aldehyde dehydrogenase family 9 member A1: ALDH9A1 (125925933); aldehyde dehydrogenase family 7 member A1: ALDH7A1 (125934846).
  Ethanol <=> Acetaldehyde. Ethanol + NAD+ <=> Acetaldehyde + NADH + H+ (R00754, EC 1.1.1.1). Catalysed by S-(hydroxymethyl)glutathione dehydrogenase / alcohol dehydrogenase: 125922958; alcohol dehydrogenase 1/7: 125922957; alcohol dehydrogenase 4: ADH4 (125922394).
  (R)-S-Lactoylglutathione => (R)-Lactate. (R)-S-Lactoylglutathione + H2O <=> Glutathione + (R)-Lactate (R01736, EC 3.1.2.6). Catalysed by hydroxyacylglutathione hydrolase: HAGH (125927154).
  (R)-Lactaldehyde <=> Methylglyoxal. (R)-Lactaldehyde + NAD+ <=> Methylglyoxal + NADH + H+ (R02527, EC 1.1.1.79). Catalysed by glyoxylate/hydroxypyruvate reductase: GRHPR (125919751).
  (R)-S-Lactoylglutathione <=> Methylglyoxal. (R)-S-Lactoylglutathione <=> Glutathione + Methylglyoxal (R02530, EC 4.4.1.5). Catalysed by lactoylglutathione lyase: GLO1 (125937856).

## Compounds on the reference map, across all species
Pyruvate; Acetyl-CoA; Acetate; Oxaloacetate; Succinate; Formate; Thiamin diphosphate; Phosphoenolpyruvate; Malonyl-CoA; Acetaldehyde; Fumarate; (S)-Malate; (S)-Lactate; Acetyl phosphate; (R)-Lactate; Acetoacetyl-CoA; (S)-Lactaldehyde; Ethanol; Methylglyoxal; (R)-Lactaldehyde; (R)-2-Hydroxybutane-1,2,4-tricarboxylate; (R)-2-Ethylmalate; alpha-Isopropylmalate; Acetylenedicarboxylate; (R)-S-Lactoylglutathione; 2-Hydroxyethylenedicarboxylate; 2-(alpha-Hydroxyethyl)thiamine diphosphate; Acetyl adenylate; 2-Propylmalate; Enzyme N6-(lipoyl)lysine; Enzyme N6-(dihydrolipoyl)lysine; [Dihydrolipoyllysine-residue acetyltransferase] S-acetyldihydrolipoyllysine

## Modules complete in this genome
  Pyruvate oxidation, pyruvate => acetyl-CoA (M00307)

## Related pathways
  Glycolysis / Gluconeogenesis; Citrate cycle (TCA cycle); Fatty acid biosynthesis; Alanine, aspartate and glutamate metabolism; Glycine, serine and threonine metabolism; Valine, leucine and isoleucine biosynthesis; Glyoxylate and dicarboxylate metabolism; Propanoate metabolism; Butanoate metabolism; Nicotinate and nicotinamide metabolism
